EMBL GEMs Lentzea albida DSM 44437: Glycerophospholipid metabolism
Organism: Lentzea albida DSM 44437
89 reactions and 25 genes.
The model file names no subsystems; reactions are grouped by the subsystem or pathway that their identifiers have in BiGG, VMH, KEGG or MetaCyc, so a group may be only a fragment of its pathway.

1. 2-acyl-glycerophospho-ethanolamine acyltransferase (n-C14:0) (2AGPEAT140)
   2-Acyl-sn-glycero-3-phosphoethanolamine (n-C14:0) + ATP + Tetradecanoate (n-C14:0) -> AMP + Phosphatidylethanolamine (ditetradecanoyl, n-C14:0) + Diphosphate  (cytosol)
   Genes: WP_089922636.1 or WP_089927164.1

2. 2-acyl-glycerophospho-ethanolamine acyltransferase (n-C16:0) (2AGPEAT160), EC 2.3.1.40
   2-Acyl-sn-glycero-3-phosphoethanolamine (n-C16:0) + ATP + Hexadecanoate (n-C16:0) -> AMP + Phosphatidylethanolamine (dihexadecanoyl, n-C16:0) + Diphosphate  (cytosol)
   Genes: WP_089922636.1 or WP_089927164.1

3. 2-acyl-glycerophospho-ethanolamine acyltransferase (n-C18:0) (2AGPEAT180), EC 2.3.1.40
   2-Acyl-sn-glycero-3-phosphoethanolamine (n-C18:0) + ATP + Octadecanoate (n-C18:0) -> AMP + Phosphatidylethanolamine (dioctadecanoyl, n-C18:0) + Diphosphate  (cytosol)
   Genes: WP_089922636.1 or WP_089927164.1

4. 2-acyl-glycerophospho-ethanolamine acyltransferase (n-C18:1) (2AGPEAT181)
   2-Acyl-sn-glycero-3-phosphoethanolamine (n-C18:1) + ATP + Octadecenoate (n-C18:1) -> AMP + Phosphatidylethanolamine (dioctadec-11-enoyl, n-C18:1) + Diphosphate  (cytosol)
   Genes: WP_089922636.1 or WP_089927164.1

5. 2-acyl-glycerophospho-glycerol acyltransferase (n-C16:0) (2AGPGAT160)
   2-Acyl-sn-glycero-3-phosphoglycerol (n-C16:0) + ATP + Hexadecanoate (n-C16:0) -> AMP + Phosphatidylglycerol (dihexadecanoyl, n-C16:0) + Diphosphate  (cytosol)
   Genes: WP_089922636.1 or WP_089927164.1

6. 2-acyl-glycerophospho-glycerol acyltransferase (n-C18:0) (2AGPGAT180)
   2-Acyl-sn-glycero-3-phosphoglycerol (n-C18:0) + ATP + Octadecanoate (n-C18:0) -> AMP + Phosphatidylglycerol (dioctadecanoyl, n-C18:0) + Diphosphate  (cytosol)
   Genes: WP_089922636.1 or WP_089927164.1

7. 2-acyl-glycerophospho-glycerol acyltransferase (n-C18:1) (2AGPGAT181)
   2-Acyl-sn-glycero-3-phosphoglycerol (n-C18:1) + ATP + Octadecenoate (n-C18:1) -> AMP + Phosphatidylglycerol (dioctadec-11-enoyl, n-C18:1) + Diphosphate  (cytosol)
   Genes: WP_089922636.1 or WP_089927164.1

8. Acyl-(acyl carrier protein):phosphate acyltransferase (C14:1) (ACPPAT141)
   H+ + Phosphate + Cis-tetradec-7-enoyl-[acyl-carrier protein] (n-C14:1) -> Acyl carrier protein + Tetradecanoyl-phosphate (n-C14:1)  (cytosol)

9. Acylphosphatase (C14:1) (APH141)
   H2O + Tetradecanoyl-phosphate (n-C14:1) -> 2 H+ + Phosphate + Tetradecenoate (n-C14:1)  (cytosol)
   Genes: WP_089917631.1

10. 2-acyl-glycerophospho-ethanolamine acyltransferase (n-C14:1) (2AGPEAT141)
   2-Acyl-sn-glycero-3-phosphoethanolamine (n-C14:1) + ATP + Tetradecenoate (n-C14:1) -> AMP + Phosphatidylethanolamine (ditetradec-7-enoyl, n-C14:1) + Diphosphate  (cytosol)
   Genes: WP_089922636.1 or WP_089927164.1

11. 2-acyl-glycerophospho-glycerol acyltransferase (n-C14:1) (2AGPGAT141)
   2-Acyl-sn-glycero-3-phosphoglycerol (n-C14:1) + ATP + Tetradecenoate (n-C14:1) -> AMP + Phosphatidylglycerol (ditetradec-7-enoyl, n-C14:1) + Diphosphate  (cytosol)
   Genes: WP_089922636.1 or WP_089927164.1

12. Diacylglycerol kinase (n-C12:0) (DAGK120)
   1,2-Diacyl-sn-glycerol (didodecanoyl, n-C12:0) + ATP -> ADP + H+ + 1,2-didodecanoyl-sn-glycerol 3-phosphate  (cytosol)
   Genes: WP_089927043.1

13. CDP-diacylglycerol synthetase (n-C12:0) (DASYN120), EC 2.7.7.41
   CTP + H+ + 1,2-didodecanoyl-sn-glycerol 3-phosphate -> CDP-1,2-didodecanoylglycerol + Diphosphate  (cytosol)
   Genes: WP_089917397.1

14. Phosphatidylglycerol synthase (n-C12:0) (PGSA120), EC 2.7.8.5
   CDP-1,2-didodecanoylglycerol + Glycerol 3-phosphate -> CMP + H+ + Phosphatidylglycerophosphate (didodecanoyl, n-C12:0)  (cytosol)

15. Phosphatidylglycerol phosphate phosphatase (n-C14:0) (PGPP120), EC 3.1.3.27
   H2O + Phosphatidylglycerophosphate (didodecanoyl, n-C12:0) -> Phosphatidylglycerol (didodecanoyl, n-C12:0) + Phosphate  (cytosol)

16. Diacylglycerol kinase (n-C14:0) (DAGK140)
   1,2-Diacyl-sn-glycerol (ditetradecanoyl, n-C14:0) + ATP -> ADP + H+ + 1,2-ditetradecanoyl-sn-glycerol 3-phosphate  (cytosol)
   Genes: WP_089927043.1

17. CDP-diacylglycerol synthetase (n-C14:0) (DASYN140), EC 2.7.7.41
   CTP + H+ + 1,2-ditetradecanoyl-sn-glycerol 3-phosphate -> CDP-1,2-ditetradecanoylglycerol + Diphosphate  (cytosol)
   Genes: WP_089917397.1

18. Phosphatidylglycerol synthase (n-C14:0) (PGSA140)
   CDP-1,2-ditetradecanoylglycerol + Glycerol 3-phosphate -> CMP + H+ + Phosphatidylglycerophosphate (ditetradecanoyl, n-C14:0)  (cytosol)

19. Phosphatidylglycerol phosphate phosphatase (n-C14:0) (PGPP140)
   H2O + Phosphatidylglycerophosphate (ditetradecanoyl, n-C14:0) -> Phosphatidylglycerol (ditetradecanoyl, n-C14:0) + Phosphate  (cytosol)

20. Diacylglycerol kinase (n-C14:1) (DAGK141)
   1,2-Diacyl-sn-glycerol (ditetradec-7-enoyl, n-C14:1) + ATP -> ADP + H+ + 1,2-ditetradec-7-enoyl-sn-glycerol 3-phosphate  (cytosol)
   Genes: WP_089927043.1

21. Diacylglycerol kinase (n-C18:0) (DAGK180)
   1,2-Diacyl-sn-glycerol (dioctadecanoyl, n-C18:0) + ATP -> ADP + H+ + 1,2-dioctadecanoyl-sn-glycerol 3-phosphate  (cytosol)
   Genes: WP_089927043.1

22. CDP-diacylglycerol synthetase (n-C18:0) (DASYN180), EC 2.7.7.41
   CTP + H+ + 1,2-dioctadecanoyl-sn-glycerol 3-phosphate -> CDP-1,2-dioctadecanoylglycerol + Diphosphate  (cytosol)
   Genes: WP_089917397.1

23. Phosphatidylserine syntase (n-C18:0) (PSSA180), EC 2.7.8.8
   CDP-1,2-dioctadecanoylglycerol + L-Serine -> CMP + H+ + Phosphatidylserine (dioctadecanoyl, n-C18:0)  (cytosol)
   Genes: WP_089908644.1

24. Phosphatidylserine decarboxylase (n-C18:0) (PSD180), EC 4.1.1.65
   H+ + Phosphatidylserine (dioctadecanoyl, n-C18:0) -> CO2 + Phosphatidylethanolamine (dioctadecanoyl, n-C18:0)  (cytosol)
   Genes: WP_089908648.1

25. Glycerophosphodiester phosphodiesterase (Glycerophosphoethanolamine) (GPDDA2), EC 3.1.4.46
   Sn-Glycero-3-phosphoethanolamine + H2O -> Ethanolamine + Glycerol 3-phosphate + H+  (cytosol)
   Genes: WP_089907629.1 or WP_089910182.1 or WP_089918663.1 or WP_089920914.1

26. Glycerol-3-phosphate acyltransferase (C12:0) (G3PAT120), EC 2.3.1.15
   Dodecanoyl-ACP (n-C12:0ACP) + Glycerol 3-phosphate -> 1-dodecanoyl-sn-glycerol 3-phosphate + Acyl carrier protein  (cytosol)

27. 1-tetradecanoyl-sn-glycerol 3-phosphate O-acyltransferase (n-C12:0) (AGPAT120), EC 2.3.1.51
   1-dodecanoyl-sn-glycerol 3-phosphate + Dodecanoyl-ACP (n-C12:0ACP) -> Acyl carrier protein + 1,2-didodecanoyl-sn-glycerol 3-phosphate  (cytosol)
   Genes: WP_089925476.1

28. Glycerol-3-phosphate acyltransferase (C14:0) (G3PAT140), EC 2.3.1.15
   Glycerol 3-phosphate + Myristoyl-ACP (n-C14:0ACP) -> 1-tetradecanoyl-sn-glycerol 3-phosphate + Acyl carrier protein  (cytosol)

29. 1-tetradecanoyl-sn-glycerol 3-phosphate O-acyltransferase (n-C14:0) (AGPAT140), EC 2.3.1.51
   1-tetradecanoyl-sn-glycerol 3-phosphate + Myristoyl-ACP (n-C14:0ACP) -> Acyl carrier protein + 1,2-ditetradecanoyl-sn-glycerol 3-phosphate  (cytosol)
   Genes: WP_089925476.1

30. Glycerol-3-phosphate acyltransferase (C16:0) (G3PAT160), EC 2.3.1.15
   Glycerol 3-phosphate + Palmitoyl-ACP (n-C16:0ACP) -> 1-hexadecanoyl-sn-glycerol 3-phosphate + Acyl carrier protein  (cytosol)

31. 1-hexadecanoyl-sn-glycerol 3-phosphate O-acyltransferase (n-C16:0) (AGPAT160), EC 2.3.1.51
   1-hexadecanoyl-sn-glycerol 3-phosphate + Palmitoyl-ACP (n-C16:0ACP) -> Acyl carrier protein + 1,2-dihexadecanoyl-sn-glycerol 3-phosphate  (cytosol)
   Genes: WP_089922924.1 or WP_089925476.1 or WP_089928392.1

32. CDP-diacylglycerol synthetase (n-C16:0) (DASYN160), EC 2.7.7.41
   CTP + H+ + 1,2-dihexadecanoyl-sn-glycerol 3-phosphate -> CDP-1,2-dihexadecanoylglycerol + Diphosphate  (cytosol)
   Genes: WP_089917397.1 or WP_089917539.1

33. CDPPT160
   CDP-1,2-dihexadecanoylglycerol + Myo-Inositol -> CMP + H+ + Phosphatidyl 1D myo inositol  (cytosol)
   Genes: WP_089913115.1

34. Phosphatidylglycerol synthase (n-C16:0) (PGSA160), EC 2.7.8.5
   CDP-1,2-dihexadecanoylglycerol + Glycerol 3-phosphate -> CMP + H+ + Phosphatidylglycerophosphate (dihexadecanoyl, n-C16:0)  (cytosol)
   Genes: WP_089913881.1 or WP_089917339.1

35. Phosphatidylserine syntase (n-C16:0) (PSSA160), EC 2.7.8.8
   CDP-1,2-dihexadecanoylglycerol + L-Serine -> CMP + H+ + Phosphatidylserine (dihexadecanoyl, n-C16:0)  (cytosol)
   Genes: WP_089908644.1

36. Phosphatidylserine decarboxylase (n-C16:0) (PSD160), EC 4.1.1.65
   H+ + Phosphatidylserine (dihexadecanoyl, n-C16:0) -> CO2 + Phosphatidylethanolamine (dihexadecanoyl, n-C16:0)  (cytosol)
   Genes: WP_089908648.1

37. Phosphatidate phosphatase (n-C16:0) (PAPA160), EC 3.1.3.4
   H2O + 1,2-dihexadecanoyl-sn-glycerol 3-phosphate -> 1,2-Diacyl-sn-glycerol (dihexadecanoyl, n-C16:0) + Phosphate  (cytosol)
   Genes: WP_089912311.1

38. Diacylglycerol kinase (n-C16:0) (DAGK160), EC 2.7.1.107
   1,2-Diacyl-sn-glycerol (dihexadecanoyl, n-C16:0) + ATP -> ADP + H+ + 1,2-dihexadecanoyl-sn-glycerol 3-phosphate  (cytosol)
   Genes: WP_089918989.1 or WP_089927043.1

39. Glycerol-3-phosphate acyltransferase (C16:1) (G3PAT161), EC 2.3.1.15
   Glycerol 3-phosphate + Cis-hexadec-9-enoyl-[acyl-carrier protein] (n-C16:1) -> 1-hexadec-9-enoyl-sn-glycerol 3-phosphate + Acyl carrier protein  (cytosol)

40. 1-hexadec-7-enoyl-sn-glycerol 3-phosphate O-acyltransferase (n-C16:1) (AGPAT161), EC 2.3.1.51
   1-hexadec-9-enoyl-sn-glycerol 3-phosphate + Cis-hexadec-9-enoyl-[acyl-carrier protein] (n-C16:1) -> Acyl carrier protein + 1,2-dihexadec-9-enoyl-sn-glycerol 3-phosphate  (cytosol)
   Genes: WP_089922924.1 or WP_089925476.1

41. CDP-diacylglycerol synthetase (n-C16:1) (DASYN161), EC 2.7.7.41
   CTP + H+ + 1,2-dihexadec-9-enoyl-sn-glycerol 3-phosphate -> CDP-1,2-dihexadec-9-enoylglycerol + Diphosphate  (cytosol)
   Genes: WP_089917397.1

42. Phosphatidylglycerol synthase (n-C16:1) (PGSA161), EC 2.7.8.5
   CDP-1,2-dihexadec-9-enoylglycerol + Glycerol 3-phosphate -> CMP + H+ + Phosphatidylglycerophosphate (dihexadec-9-enoyl, n-C16:1)  (cytosol)

43. Glycerol-3-phosphate acyltransferase (C18:0) (G3PAT180), EC 2.3.1.15
   Glycerol 3-phosphate + Octadecanoyl-ACP (n-C18:0ACP) -> 1-octadecanoyl-sn-glycerol 3-phosphate + Acyl carrier protein  (cytosol)

44. 1-octadecanoyl-sn-glycerol 3-phosphate O-acyltransferase (n-C18:0) (AGPAT180), EC 2.3.1.51
   1-octadecanoyl-sn-glycerol 3-phosphate + Octadecanoyl-ACP (n-C18:0ACP) -> Acyl carrier protein + 1,2-dioctadecanoyl-sn-glycerol 3-phosphate  (cytosol)
   Genes: WP_089922924.1 or WP_089925476.1

45. Glycerol-3-phosphate acyltransferase (C18:1) (G3PAT181), EC 2.3.1.15
   Glycerol 3-phosphate + Cis-octadec-11-enoyl-[acyl-carrier protein] (n-C18:1) -> 1-octadec-11-enoyl-sn-glycerol 3-phosphate + Acyl carrier protein  (cytosol)

46. 1-octadec-7-enoyl-sn-glycerol 3-phosphate O-acyltransferase (n-C18:1) (AGPAT181), EC 2.3.1.51
   1-octadec-11-enoyl-sn-glycerol 3-phosphate + Cis-octadec-11-enoyl-[acyl-carrier protein] (n-C18:1) -> Acyl carrier protein + 1,2-dioctadec-11-enoyl-sn-glycerol 3-phosphate  (cytosol)
   Genes: WP_089922924.1 or WP_089925476.1

47. CDP-diacylglycerol synthetase (n-C18:1) (DASYN181), EC 2.7.7.41
   CTP + H+ + 1,2-dioctadec-11-enoyl-sn-glycerol 3-phosphate -> CDP-1,2-dioctadec-11-enoylglycerol + Diphosphate  (cytosol)
   Genes: WP_089917397.1

48. CDP-Diacylglycerol pyrophostatase (n-C18:1) (CDAPPA181), EC 3.6.1.26
   CDP-1,2-dioctadec-11-enoylglycerol + H2O -> CMP + 2 H+ + 1,2-dioctadec-11-enoyl-sn-glycerol 3-phosphate  (cytosol)

49. Phosphatidate phosphatase (n-C18:1) (PAPA181)
   H2O + 1,2-dioctadec-11-enoyl-sn-glycerol 3-phosphate -> 1,2-Diacyl-sn-glycerol (dioctadec-11-enoyl, n-C18:1) + Phosphate  (cytosol)

50. Diacylglycerol kinase (n-C18:1) (DAGK181)
   1,2-Diacyl-sn-glycerol (dioctadec-11-enoyl, n-C18:1) + ATP -> ADP + H+ + 1,2-dioctadec-11-enoyl-sn-glycerol 3-phosphate  (cytosol)
   Genes: WP_089927043.1

51. Glycerol-3-phosphate dehydrogenase (NAD) (G3PD1), EC 1.1.1.94
   Glycerol 3-phosphate + NAD+ <-> Dihydroxyacetone phosphate + H+ + NADH  (cytosol)
   Genes: WP_089907770.1 or WP_089908950.1 or WP_089915687.1 or WP_089925662.1

52. Lysophospholipase L2 (2-acylglycerophosphoglycerol, n-C12:0) (LPLIPAL2G120)
   2-Acyl-sn-glycero-3-phosphoglycerol (n-C12:0) + H2O -> Dodecanoate (n-C12:0) + Glycerophosphoglycerol + H+  (cytosol)

53. 2-acyl-glycerophospho-ethanolamine acyltransferase (n-C12:0) (2AGPEAT120)
   2-Acyl-sn-glycero-3-phosphoethanolamine (n-C12:0) + ATP + Dodecanoate (n-C12:0) -> AMP + Phosphatidylethanolamine (didodecanoyl, n-C12:0) + Diphosphate  (cytosol)
   Genes: WP_089922636.1 or WP_089927164.1

54. Glycerophosphodiester phosphodiesterase (Glycerophosphoglycerol) (GPDDA4), EC 3.1.4.46
   Glycerophosphoglycerol + H2O -> Glycerol + Glycerol 3-phosphate + H+  (cytosol)
   Genes: WP_089907629.1

55. Lysophospholipase L2 (2-acylglycerophosphoglycerol, n-C16:1) (LPLIPAL2G161)
   2-Acyl-sn-glycero-3-phosphoglycerol (n-C16:1) + H2O -> Glycerophosphoglycerol + H+ + Hexadecenoate (n-C16:1)  (cytosol)

56. 2-acyl-glycerophospho-ethanolamine acyltransferase (n-C16:1) (2AGPEAT161)
   2-Acyl-sn-glycero-3-phosphoethanolamine (n-C16:1) + ATP + Hexadecenoate (n-C16:1) -> AMP + Phosphatidylethanolamine (dihexadec-9enoyl, n-C16:1) + Diphosphate  (cytosol)
   Genes: WP_089922636.1 or WP_089927164.1

57. 2-acyl-glycerophospho-glycerol acyltransferase (n-C16:1) (2AGPGAT161)
   2-Acyl-sn-glycero-3-phosphoglycerol (n-C16:1) + ATP + Hexadecenoate (n-C16:1) -> AMP + Phosphatidylglycerol (dihexadec-9-enoyl, n-C16:1) + Diphosphate  (cytosol)
   Genes: WP_089922636.1 or WP_089927164.1

58. Phosphatidate phosphatase (periplasmic, n-C12:0) (PAPA120pp)
   H2O + 1,2-didodecanoyl-sn-glycerol 3-phosphate -> 1,2-Diacyl-sn-glycerol (didodecanoyl, n-C12:0) + Phosphate  (periplasm)

59. Phosphatidate phosphatase (periplasmic, n-C14:0) (PAPA140pp)
   H2O + 1,2-ditetradecanoyl-sn-glycerol 3-phosphate -> 1,2-Diacyl-sn-glycerol (ditetradecanoyl, n-C14:0) + Phosphate  (periplasm)

60. Phosphatidate phosphatase (periplasmic, n-C14:1) (PAPA141pp)
   H2O + 1,2-ditetradec-7-enoyl-sn-glycerol 3-phosphate -> 1,2-Diacyl-sn-glycerol (ditetradec-7-enoyl, n-C14:1) + Phosphate  (periplasm)

61. Phosphatidate phosphatase (periplasmic, n-C18:0) (PAPA180pp)
   H2O + 1,2-dioctadecanoyl-sn-glycerol 3-phosphate -> 1,2-Diacyl-sn-glycerol (dioctadecanoyl, n-C18:0) + Phosphate  (periplasm)

62. Phosphatidylglycerol phosphate phosphatase (periplasm, n-C16:0) (PGPP160pp), EC 3.1.3.27
   H2O + Phosphatidylglycerophosphate (dihexadecanoyl, n-C16:0) -> Phosphatidylglycerol (dihexadecanoyl, n-C16:0) + Phosphate  (periplasm)

63. Cardiolipin synthase (periplasmic, n-C16:0) (CLPNS160pp)
   2 Phosphatidylglycerol (dihexadecanoyl, n-C16:0) <-> Cardiolipin (tetrahexadecanoyl, n-C16:0) + Glycerol  (periplasm)
   Genes: WP_089922032.1

64. Cardiolipin hydrolase (periplasm, n-C16:0) (CLPNH160pp)
   Cardiolipin (tetrahexadecanoyl, n-C16:0) + H2O -> H+ + 1,2-dihexadecanoyl-sn-glycerol 3-phosphate + Phosphatidylglycerol (dihexadecanoyl, n-C16:0)  (periplasm)

65. Phosphatidate phosphatase (periplasmic, n-C16:0) (PAPA160pp), EC 3.1.3.4
   H2O + 1,2-dihexadecanoyl-sn-glycerol 3-phosphate -> 1,2-Diacyl-sn-glycerol (dihexadecanoyl, n-C16:0) + Phosphate  (periplasm)

66. Phospholipase A1 (phosphatidylglycerol, n-C16:0) (periplasm) (PLIPA1G160pp)
   H2O + Phosphatidylglycerol (dihexadecanoyl, n-C16:0) -> 2-Acyl-sn-glycero-3-phosphoglycerol (n-C16:0) + H+ + Hexadecanoate (n-C16:0)  (periplasm)

67. Phosphatidylglycerol phosphate phosphatase (periplasm, n-C16:1) (PGPP161pp), EC 3.1.3.27
   H2O + Phosphatidylglycerophosphate (dihexadec-9-enoyl, n-C16:1) -> Phosphatidylglycerol (dihexadec-9-enoyl, n-C16:1) + Phosphate  (periplasm)

68. Phospholipase A1 (phosphatidylglycerol, n-C16:1) (periplasm) (PLIPA1G161pp)
   H2O + Phosphatidylglycerol (dihexadec-9-enoyl, n-C16:1) -> 2-Acyl-sn-glycero-3-phosphoglycerol (n-C16:1) + H+ + Hexadecenoate (n-C16:1)  (periplasm)

69. Phospholipase A1 (phosphatidylethanolamine, n-C12:0) (periplasm) (PLIPA1E120pp)
   H2O + Phosphatidylethanolamine (didodecanoyl, n-C12:0) -> 2-Acyl-sn-glycero-3-phosphoethanolamine (n-C12:0) + Dodecanoate (n-C12:0) + H+  (periplasm)

70. Phospholipase A1 (phosphatidylethanolamine, n-C14:0) (periplasm) (PLIPA1E140pp)
   H2O + Phosphatidylethanolamine (ditetradecanoyl, n-C14:0) -> 2-Acyl-sn-glycero-3-phosphoethanolamine (n-C14:0) + H+ + Tetradecanoate (n-C14:0)  (periplasm)

71. Phospholipase A1 (phosphatidylethanolamine, n-C14:1) (periplasm) (PLIPA1E141pp)
   H2O + Phosphatidylethanolamine (ditetradec-7-enoyl, n-C14:1) -> 2-Acyl-sn-glycero-3-phosphoethanolamine (n-C14:1) + H+ + Tetradecenoate (n-C14:1)  (periplasm)

72. Phospholipase A1 (phosphatidylethanolamine, n-C16:1) (periplasm) (PLIPA1E161pp)
   H2O + Phosphatidylethanolamine (dihexadec-9enoyl, n-C16:1) -> 2-Acyl-sn-glycero-3-phosphoethanolamine (n-C16:1) + H+ + Hexadecenoate (n-C16:1)  (periplasm)

73. Phospholipase A1 (phosphatidylethanolamine, n-C18:1) (periplasm) (PLIPA1E181pp)
   H2O + Phosphatidylethanolamine (dioctadec-11-enoyl, n-C18:1) -> 2-Acyl-sn-glycero-3-phosphoethanolamine (n-C18:1) + H+ + Octadecenoate (n-C18:1)  (periplasm)

74. Phospholipase A1 (phosphatidylglycerol, n-C12:0) (periplasm) (PLIPA1G120pp)
   H2O + Phosphatidylglycerol (didodecanoyl, n-C12:0) -> 2-Acyl-sn-glycero-3-phosphoglycerol (n-C12:0) + Dodecanoate (n-C12:0) + H+  (periplasm)

75. Phospholipase A1 (phosphatidylglycerol, n-C14:1) (periplasm) (PLIPA1G141pp)
   H2O + Phosphatidylglycerol (ditetradec-7-enoyl, n-C14:1) -> 2-Acyl-sn-glycero-3-phosphoglycerol (n-C14:1) + H+ + Tetradecenoate (n-C14:1)  (periplasm)

76. Phospholipase A1 (phosphatidylglycerol, n-C18:0) (periplasm) (PLIPA1G180pp)
   H2O + Phosphatidylglycerol (dioctadecanoyl, n-C18:0) -> 2-Acyl-sn-glycero-3-phosphoglycerol (n-C18:0) + H+ + Octadecanoate (n-C18:0)  (periplasm)

77. Phospholipase A1 (phosphatidylglycerol, n-C18:1) (periplasm) (PLIPA1G181pp)
   H2O + Phosphatidylglycerol (dioctadec-11-enoyl, n-C18:1) -> 2-Acyl-sn-glycero-3-phosphoglycerol (n-C18:1) + H+ + Octadecenoate (n-C18:1)  (periplasm)

78. Phospholipase A2 (phosphatidate, n-C18:1) (periplasm) (PLIPA2A181pp)
   H2O + 1,2-dioctadec-11-enoyl-sn-glycerol 3-phosphate -> 1-octadec-11-enoyl-sn-glycerol 3-phosphate + H+ + Octadecenoate (n-C18:1)  (periplasm)

79. Lysophospholipase L1 (2-acylglycerophosphotidate, n-C18:1) (periplasm) (LPLIPAL1A181pp)
   1-octadec-11-enoyl-sn-glycerol 3-phosphate + H2O -> Glycerol 3-phosphate + H+ + Octadecenoate (n-C18:1)  (periplasm)

80. Phospholipase A2 (phosphatidylethanolamine, n-C16:0) (periplasm) (PLIPA2E160pp)
   H2O + Phosphatidylethanolamine (dihexadecanoyl, n-C16:0) -> 1-Acyl-sn-glycero-3-phosphoethanolamine (n-C16:0) + H+ + Hexadecanoate (n-C16:0)  (periplasm)

81. Lysophospholipase L1 (2-acylglycerophosphoethanolamine, n-C16:0) (periplasm) (LPLIPAL1E160pp)
   1-Acyl-sn-glycero-3-phosphoethanolamine (n-C16:0) + H2O -> Sn-Glycero-3-phosphoethanolamine + H+ + Hexadecanoate (n-C16:0)  (periplasm)

82. Phospholipase A2 (phosphatidylethanolamine, n-C18:0) (periplasm) (PLIPA2E180pp)
   H2O + Phosphatidylethanolamine (dioctadecanoyl, n-C18:0) -> 1-Acyl-sn-glycero-3-phosphoethanolamine (n-C18:0) + H+ + Octadecanoate (n-C18:0)  (periplasm)

83. Lysophospholipase L1 (2-acylglycerophosphoethanolamine, n-C18:0) (periplasm) (LPLIPAL1E180pp)
   1-Acyl-sn-glycero-3-phosphoethanolamine (n-C18:0) + H2O -> Sn-Glycero-3-phosphoethanolamine + H+ + Octadecanoate (n-C18:0)  (periplasm)

84. Phospholipase A2 (phosphatidylglycerol, n-C14:0) (periplasm) (PLIPA2G140pp)
   H2O + Phosphatidylglycerol (ditetradecanoyl, n-C14:0) -> 1-Acyl-sn-glycero-3-phosphoglycerol (n-C14:0) + H+ + Tetradecanoate (n-C14:0)  (periplasm)

85. Lysophospholipase L1 (2-acylglycerophosphoglycerol, n-C14:0) (periplasm) (LPLIPAL1G140pp)
   1-Acyl-sn-glycero-3-phosphoglycerol (n-C14:0) + H2O -> Glycerophosphoglycerol + H+ + Tetradecanoate (n-C14:0)  (periplasm)

86. CDP-Diacylglycerol pyrophostatase (C16:0, C19:0) (CDAPPA160190)
   H2O + Cdp diacylglycerol (C16:0, C19:0) -> CMP + 2 H+ + 1,2-sn-glycerol 3-phosphate  (cytosol)

87. CDP-diacylglycerol synthetase (C16:0, C19:0) (DASYN160190)
   CTP + H+ + 1,2-sn-glycerol 3-phosphate -> Diphosphate + Cdp diacylglycerol (C16:0, C19:0)  (cytosol)
   Genes: WP_089917539.1

88. CDAPPA190
   H2O + Cdp diacylglycerol (C19:0, C19:0) -> CMP + 2 H+ + 1,2-sn-glycerol 3-phosphate  (cytosol)

89. DASYN190190
   CTP + H+ + 1,2-sn-glycerol 3-phosphate -> Diphosphate + Cdp diacylglycerol (C19:0, C19:0)  (cytosol)
   Genes: WP_089917539.1